Auxin transport

Organism: Beta vulgaris
Source: Plant Reactome R-BVU-8868860; GO: auxin transport (GO:0060918)

Inferred computationally, by protein orthology, from the curated rice pathway; names of forms and residue numbers follow that pathway's proteins.

Parent pathway: Hormone signaling, transport, and metabolism
Contains the pathways:
- Polar auxin transport
- Intracellular auxin transport

Participating genes (sub-pathways included) (15): BVRB_2g040480, BVRB_6g130130, LOC104888175, LOC104888980, LOC104890220, LOC104892614, LOC104892615, LOC104895625, LOC104895746, LOC104896113, LOC104896615, LOC104898109, LOC104900930, LOC104906556, LOC104908377